Osmoregulated periplasmic glucan (OPG) biosynthesis in Vreelandella nigrificans

Class: Glycan metabolism. Proteins placed by automatic annotation (unreviewed entries).

Other members. Genes: CPA45_14025 (A0A2A4HLI1)
